Pathway: Drug metabolism - cytochrome P450 - Heterocephalus glaber (naked mole-rat)
KEGG pathway hgl00982
Organism: Heterocephalus glaber (naked mole-rat) (Eukaryotes > Animals > Mammals > Rodents)
Genes are placed on KEGG's reference pathway by orthology. The organism may not use every step.
Class: Metabolism > Xenobiotics biodegradation and metabolism

[Reactions]
Morphine (BAN) => Morphine-3-glucuronide. Morphine + UDP-glucuronate <=> Morphine-3-glucuronide + UDP (R08262, EC 2.4.1.17). Catalysed by glucuronosyltransferase: Ugt1a6 (101707823), Ugt2a1 (101713955), 101712271, 101711049, 101711920, 101698281, 101710483, 101699331, 101700403, 101722538, 101697239.
Morphine (BAN) => Morphine-6-glucuronide. Morphine + UDP-glucuronate <=> Morphine-6-glucuronide + UDP (R08263, EC 2.4.1.17). Catalysed by glucuronosyltransferase: Ugt1a6, Ugt2a1, 101712271, 101711049, 101711920, 101698281, 101710483, 101699331, 101700403, 101722538, 101697239.
Codeine (USP) => Codeine-6-glucuronide. UDP-glucuronate + Codeine <=> UDP + Codeine-6-glucuronide (R08261, EC 2.4.1.17). Catalysed by glucuronosyltransferase: Ugt1a6, Ugt2a1, 101712271, 101711049, 101711920, 101698281, 101710483, 101699331, 101700403, 101722538, 101697239.
Tamoxifen (INN) => Tamoxifen N-oxide. Tamoxifen + Oxygen + NADPH + H+ <=> Tamoxifen N-oxide + NADP+ + H2O (R08266, EC 1.14.13.8). Catalysed by dimethylaniline monooxygenase (N-oxide forming) / hypotaurine monooxygenase: Fmo4 (101707236), Fmo1 (101709396), Fmo2 (101710590), Fmo3 (101711325), Fmo5 (101720451), 101713566, 101708672.
Aldophosphamide => 4-Glutathionyl cyclophosphamide. Aldophosphamide + Glutathione <=> 4-Glutathionyl cyclophosphamide + H2O (R08280, EC 2.5.1.18). Catalysed by glutathione S-transferase: 101725364, 101726608, 101719471, Mgst1 (101713569), Gstt2 (101714128), Mgst2 (101716174), Gstm2 (101707238), 101705794, Gstm3 (101708562), 101703755, Gsto2 (101712717), Gsto1 (101712139), Mgst3 (101717166), Gsta4 (101714626), Gsta1 (101714852); prostaglandin-H2 D-isomerase / glutathione transferase: Hpgds (101706734); glutathione S-transferase kappa 1: Gstk1 (101713648); glutathione S-transferase P: 101696396, Gstp1 (101712988).
Aldophosphamide => Alcophosphamide. Aldophosphamide + NADH + H+ <=> Alcophosphamide + NAD+ (R08281, EC 1.1.1.1). Catalysed by S-(hydroxymethyl)glutathione dehydrogenase / alcohol dehydrogenase: Adh5 (101717353), 101707720.
Aldophosphamide => Carboxyphosphamide. Aldophosphamide + NAD+ + H2O <=> Carboxyphosphamide + NADH + H+ (R08282, EC 1.2.1.5). Catalysed by aldehyde dehydrogenase (NAD(P)+): Aldh3a1 (101699453), Aldh3b1 (101722793), Aldh3b2 (101724442).
Aldophosphamide => Carboxyphosphamide. Aldophosphamide + NADP+ + H2O <=> Carboxyphosphamide + NADPH + H+ (R08283, EC 1.2.1.5). Catalysed by aldehyde dehydrogenase (NAD(P)+): Aldh3a1, Aldh3b1, Aldh3b2.
Felbamate (USPINN) => p-Hydroxyfelbamate. Felbamate + NADPH + H+ + Oxygen <=> p-Hydroxyfelbamate + NADP+ + H2O (R08303, EC 1.14.14.-). Catalysed by cytochrome P450 family 2 subfamily E1: Cyp2e1 (101722366).
Felbamate (USPINN) => 2-Hydroxyfelbamate. Felbamate + NADPH + H+ + Oxygen <=> 2-Hydroxyfelbamate + NADP+ + H2O (R08304, EC 1.14.14.-). Catalysed by cytochrome P450 family 2 subfamily E1: Cyp2e1.
2-Phenyl-1,3-propanediol monocarbamate => 3-Carbamoyl-2-phenylpropionaldehyde. 2-Phenyl-1,3-propanediol monocarbamate + NAD+ <=> 3-Carbamoyl-2-phenylpropionaldehyde + NADH + H+ (R08306, EC 1.1.1.1). Catalysed by S-(hydroxymethyl)glutathione dehydrogenase / alcohol dehydrogenase: Adh5, 101707720.
3-Carbamoyl-2-phenylpropionaldehyde => 3-Carbamoyl-2-phenylpropionic acid. 3-Carbamoyl-2-phenylpropionaldehyde + NAD+ + H2O <=> 3-Carbamoyl-2-phenylpropionic acid + NADH + H+ (R08307, EC 1.2.1.5). Catalysed by aldehyde dehydrogenase (NAD(P)+): Aldh3a1, Aldh3b1, Aldh3b2.
4-Hydroxy-5-phenyltetrahydro-1,3-oxazin-2-one => 5-Phenyl-1,3-oxazinane-2,4-dione. 4-Hydroxy-5-phenyltetrahydro-1,3-oxazin-2-one + NAD+ <=> 5-Phenyl-1,3-oxazinane-2,4-dione + NADH + H+ (R08310, EC 1.1.1.1). Catalysed by S-(hydroxymethyl)glutathione dehydrogenase / alcohol dehydrogenase: Adh5, 101707720.
Didemethylcitalopram => Citalopram aldehyde. Didemethylcitalopram + H2O + Oxygen <=> Citalopram aldehyde + Ammonia + Hydrogen peroxide (R08348, EC 1.4.3.4). Catalysed by monoamine oxidase: Maoa (101725537), Maob (101724899).
Citalopram aldehyde => Citalopram propionic acid. Citalopram aldehyde + H2O + Oxygen <=> Citalopram propionic acid + Hydrogen peroxide (R08349, EC 1.2.3.1). Catalysed by aldehyde oxidase: LOC101710340 (101710340), Aox4 (101722324), Aox1 (101722898).
Demethylcitalopram => Citalopram aldehyde. Demethylcitalopram + Oxygen + H2O <=> Citalopram aldehyde + Methylamine + Hydrogen peroxide (R08347, EC 1.4.3.4). Catalysed by monoamine oxidase: Maoa, Maob.
Citalopram (USP/INN) => Citalopram aldehyde. Citalopram + Oxygen + H2O <=> Citalopram aldehyde + Dimethylamine + Hydrogen peroxide (R08346, EC 1.4.3.4). Catalysed by monoamine oxidase: Maoa, Maob.

[Compounds on the reference map, across all species]
Acrolein; Morphine; Hydroxytamoxifen; Codeine; Chloroacetaldehyde; Carbamazepine; Ifosfamide; Lidocaine; Tamoxifen; Methadone; Valproic acid; Oxcarbazepine; 10-Hydroxycarbazepine; Dihydroxycarbazepine; Carbamazepine-10,11-epoxide; Felbamate; Citalopram; 4-Hydroxycyclophosphamide; 4-Ketocyclophosphamide; Aldophosphamide; Carboxyphosphamide; Phosphoramide mustard; Cyclophosphamide; Levomethadyl acetate; 2,6-Dimethylaniline; 4-Glutathionyl cyclophosphamide; Normorphine; alpha-Hydroxytamoxifen; Tamoxifen N-oxide; N-Desmethyltamoxifen; Endoxifen; N,N-Didesmethyltamoxifen; alpha-Hydroxy-N-desmethyltamoxifen; Dechloroethylcyclophosphamide; Alcophosphamide; Nornitrogen mustard; 4-Hydroxyifosfamide; 4-Ketoifosfamide; 2-Dechloroethylifosfamide; Aldoifosfamide; Carboxyifosfamide; Alcoifosfamide; Isophosphoramide mustard; 3-Hydroxylidocaine; Monoethylglycinexylidide; Glycinexylidide; 4-Hydroxy-2,6-dimethylaniline; 2-Amino-3-methylbenzoate; 3-Hydroxymonoethylglycinexylidide; Norcodeine; Codeine-6-glucuronide; Morphine-6-glucuronide; 2-Hydroxyfelbamate; p-Hydroxyfelbamate; 2-Phenyl-1,3-propanediol monocarbamate; 3-Carbamoyl-2-phenylpropionaldehyde; 3-Carbamoyl-2-phenylpropionic acid; Atropaldehyde; 4-Hydroxy-5-phenyltetrahydro-1,3-oxazin-2-one; 5-Phenyl-1,3-oxazinane-2,4-dione; 2-Hydroxycarbamazepine; 3-Hydroxycarbamazepine; 2,3-Dihydroxycarbamazepine; 2-Hydroxyiminostilbene; 2H-Dibenz[b,f]azepin-2-one; Carbamazepine-o-quinone; Citalopram N-oxide; Demethylcitalopram; Didemethylcitalopram; Citalopram propionic acid; Citalopram aldehyde; Morphine-3-glucuronide; 2-n-Propyl-4-pentenoic acid; 4-Hydroxyvalproic acid; 5-Hydroxyvalproic acid; 3-Hydroxyvalproic acid; 3-Oxovalproic acid; 2-n-Propyl-2-pentenoic acid; 2-n-Propyl-3-pentenoic acid; 2-n-Propyl-4-oxopentanoic acid; 2-Propyl-2,4-pentadienoic acid; 2-Propylsuccinic acid; 2-Propylglutaric acid; 2-Ethylidene-1,5-dimethyl-3,3-diphenylpyrrolidine; 2-Ethyl-5-methyl-3,3-diphenyl-1-pyrroline; L-alpha-Acetyl-N-normethadol; L-alpha-Acetyl-N,N-dinormethadol
